# Chromatin organisation > nucleosome remodeling > SWI/SNF chromatin remodeling complexes > plant-specific components > component G2481-1

Organism: Vanilla planifolia
Source: MapMan bin assignment (PLAZA 5.0)

Genes assigned to this bin (1):
- HPP92_022419

Identifier: 12.4.1.3.2
Parent bin: Chromatin organisation > nucleosome remodeling > SWI/SNF chromatin remodeling complexes > plant-specific components
